Integrin signaling

Organism: Dictyostelium discoideum
Source: Reactome R-DDI-354192

Inferred computationally, by protein orthology, from the curated human pathway; names of forms and residue numbers follow that pathway's proteins.

References, PMID: 19118207, 28106780, 14754902, 16102042, 10508650, 15205259, 17624957, 10605720, 17084981

Parent pathway: Platelet Aggregation (Plug Formation); Signaling Pathways

Steps (the source gives no order):

Step 1: Activation of Rap1 by cytosolic GEFs
Inputs: RAP1:GDP [plasma membrane] + GTP [cytosol]
Outputs: RAP1:GTP [plasma membrane] + GDP [cytosol]
Catalyst: CalDAG-GEFs:DAG:Ca2+ [plasma membrane], guanyl-nucleotide exchange factor activity
Where:
  RAP1:GDP = complex of RAP1, GDP
  RAP1 = any of RAP1A (rapA), Homologues of RAP1B
  Homologues of RAP1B = any of RAP1A (rapA), RAP1B (rapC), RAP1B (rapB)
  RAP1:GTP = complex of RAP1, GTP
  CalDAG-GEFs:DAG:Ca2+ = complex of CalDAG-GEFs, DAG, Ca2+
  CalDAG-GEFs = any of Homologues of RASGRP2, Homologues of RASGRP1
  Homologues of RASGRP2 = any of gefL(1-609), gefF(1-609), gefK(1-609), gefAA(1-609), gefA(1-609), gefP(1-609), gefBB(1-609), gefY(1-609), gefV(1-609), gefW(1-609), gefQ(1-609), RASGRP2 (gefO), gefJ(1-609), gefI(1-609), gefH(1-609), gefE(1-609), gefD(1-609), gefC(1-609), gefB(1-609), gefR(1-609), gefM(1-609), gefS(1-609), gefG(1-609)
  Homologues of RASGRP1 = any of gefL(1-797), gefF(1-797), gefK(1-797), gefAA(1-797), gefA(1-797), gefP(1-797), gefBB(1-797), gefY(1-797), gefV(1-797), gefW(1-797), gefQ(1-797), RASGRP1 (gefO), gefJ(1-797), gefI(1-797), gefH(1-797), gefE(1-797), gefD(1-797), gefC(1-797), gefB(1-797), gefR(1-797), gefM(1-797), gefS(1-797), gefG(1-797)
  DAG = 1,2-diacyl-sn-glycerol
References, PMID: 15469846, 16757337, 15334074, 16076873, 12585966
Leads on, in another pathway, to: Rap1 signal termination by Rap1GAPs (in Rap1 signalling); Rap1 sequesters Raf1 to inhibit ERK cascade (in Rap1 signalling)

Step 2: Activation of Rap1 by membrane-associated GEFs
Inputs: RAP1:GDP [plasma membrane] + GTP [cytosol]
Outputs: RAP1:GTP [plasma membrane] + GDP [cytosol]
Catalyst: Rap1 cAMP-GEFs [plasma membrane], guanyl-nucleotide exchange factor activity
Where:
  Rap1 cAMP-GEFs = any of Homologues of RAPGEF3, Homologues of RAPGEF4
  Homologues of RAPGEF3 = any of gefL(1-923), gefF(1-923), gefK(1-923), gefAA(1-923), gefA(1-923), gefP(1-923), gefBB(1-923), gefY(1-923), gefV(1-923), gefW(1-923), gefQ(1-923), RAPGEF3 (gefO), gefJ(1-923), gefI(1-923), gefH(1-923), gefE(1-923), gefD(1-923), gefC(1-923), gefB(1-923), gefR(1-923), gefM(1-923), gefS(1-923), gefG(1-923)
  Homologues of RAPGEF4 = any of gefL(1-1011), gefF(1-1011), gefK(1-1011), gefAA(1-1011), gefA(1-1011), gefP(1-1011), gefBB(1-1011), gefY(1-1011), gefV(1-1011), gefW(1-1011), gefQ(1-1011), RAPGEF4 (gefO), gefJ(1-1011), gefI(1-1011), gefH(1-1011), gefE(1-1011), gefD(1-1011), gefC(1-1011), gefB(1-1011), gefR(1-1011), gefM(1-1011), gefS(1-1011), gefG(1-1011)
References, PMID: 15469846, 16757337, 15334074, 16076873, 12585966
Follows, from another pathway: Activation of EPACs by cAMP (in Rap1 signalling)
Leads on, in another pathway, to: Rap1 signal termination by Rap1GAPs (in Rap1 signalling); Rap1 sequesters Raf1 to inhibit ERK cascade (in Rap1 signalling)

Participating genes (26): gefA, gefAA, gefB, gefBB, gefC, gefD, gefE, gefF, gefG, gefH, gefI, gefJ, gefK, gefL, gefM, gefO, gefP, gefQ, gefR, gefS, gefV, gefW, gefY, rapA, rapB, rapC